Cucsa.026600 targets (part 4 of 4)
Cucumis sativus, PlantRegMap

Method: promoter scan with the factor's binding motif, no further support

Genes with the motif in their promoter, continued:
Cucsa.325710, Cucsa.029860, Cucsa.349050, Cucsa.048260, Cucsa.113480, Cucsa.121540, Cucsa.136760, Cucsa.341180, Cucsa.081260, Cucsa.377320, Cucsa.121770, Cucsa.111170, Cucsa.017790, Cucsa.202020, Cucsa.266210, Cucsa.096550, Cucsa.106810, Cucsa.284760, Cucsa.273290, Cucsa.322600, Cucsa.302840, Cucsa.308500, Cucsa.345910, Cucsa.046120, Cucsa.058740,
Cucsa.257400, Cucsa.066420, Cucsa.090720, Cucsa.053320, Cucsa.003910, Cucsa.146600, Cucsa.116150, Cucsa.326630, Cucsa.320830, Cucsa.120870, Cucsa.379780, Cucsa.121060, Cucsa.185140, Cucsa.349170, Cucsa.107190, Cucsa.136550, Cucsa.387730, Cucsa.151930, Cucsa.359040, Cucsa.253120, Cucsa.322050, Cucsa.164740, Cucsa.125030, Cucsa.060550, Cucsa.128050,
Cucsa.079510, Cucsa.152850, Cucsa.079650, Cucsa.086020, Cucsa.166030, Cucsa.198630, Cucsa.013030, Cucsa.103410, Cucsa.050170, Cucsa.386610, Cucsa.197450, Cucsa.077690, Cucsa.289150, Cucsa.027690, Cucsa.088120, Cucsa.385040, Cucsa.185830, Cucsa.251240, Cucsa.349420, Cucsa.394590, Cucsa.345800, Cucsa.148540, Cucsa.365660, Cucsa.309700, Cucsa.074670,
Cucsa.091230, Cucsa.280420, Cucsa.338070, Cucsa.242290, Cucsa.101030, Cucsa.249410, Cucsa.385510, Cucsa.129090, Cucsa.012800, Cucsa.257830, Cucsa.320310, Cucsa.307280, Cucsa.239200, Cucsa.078800, Cucsa.311810, Cucsa.090140, Cucsa.301760, Cucsa.094700, Cucsa.156070, Cucsa.192440, Cucsa.272140, Cucsa.149960, Cucsa.042250, Cucsa.120640, Cucsa.091300,
Cucsa.089300, Cucsa.313830, Cucsa.395040, Cucsa.086670, Cucsa.250920, Cucsa.165780, Cucsa.207490, Cucsa.219560, Cucsa.002660, Cucsa.175890, Cucsa.074750, Cucsa.280670, Cucsa.090200, Cucsa.368350, Cucsa.309290, Cucsa.079300, Cucsa.054160, Cucsa.339800, Cucsa.065730, Cucsa.141600, Cucsa.192460, Cucsa.086890, Cucsa.284380, Cucsa.281000, Cucsa.322770,
Cucsa.259110, Cucsa.342750, Cucsa.142500, Cucsa.302760, Cucsa.107630, Cucsa.046110, Cucsa.274440, Cucsa.177030, Cucsa.311620, Cucsa.386650, Cucsa.219270, Cucsa.212920, Cucsa.349780, Cucsa.321060, Cucsa.136800, Cucsa.048520, Cucsa.196550, Cucsa.112370, Cucsa.285820, Cucsa.180440, Cucsa.162510, Cucsa.259300, Cucsa.364510, Cucsa.137370, Cucsa.318780,
Cucsa.149460, Cucsa.196990, Cucsa.379810, Cucsa.179790, Cucsa.170660, Cucsa.066630, Cucsa.101930, Cucsa.184610, Cucsa.357510, Cucsa.127500, Cucsa.162360, Cucsa.189550, Cucsa.090510, Cucsa.378570, Cucsa.250330, Cucsa.126510, Cucsa.113340, Cucsa.112750, Cucsa.372750, Cucsa.257160, Cucsa.250900, Cucsa.111700, Cucsa.161200, Cucsa.200080, Cucsa.140330,
Cucsa.116120, Cucsa.083250, Cucsa.311900, Cucsa.100130, Cucsa.258730, Cucsa.285170, Cucsa.153520, Cucsa.084710, Cucsa.104220, Cucsa.142550, Cucsa.058320, Cucsa.192950, Cucsa.240760, Cucsa.120270, Cucsa.065330, Cucsa.360580, Cucsa.282590, Cucsa.087050, Cucsa.099400, Cucsa.244570, Cucsa.083130, Cucsa.096690, Cucsa.005040, Cucsa.286260, Cucsa.095010,
Cucsa.301790, Cucsa.109370, Cucsa.093740, Cucsa.361150, Cucsa.107310, Cucsa.188640, Cucsa.171660, Cucsa.282640, Cucsa.273460, Cucsa.137030, Cucsa.032940, Cucsa.011420, Cucsa.108230, Cucsa.083170, Cucsa.170370, Cucsa.176140, Cucsa.359860, Cucsa.394240, Cucsa.280920, Cucsa.067130, Cucsa.031600, Cucsa.303230, Cucsa.311700, Cucsa.291290, Cucsa.387980,
Cucsa.175660, Cucsa.198760, Cucsa.377880, Cucsa.237360, Cucsa.357190, Cucsa.089850, Cucsa.313910, Cucsa.087790, Cucsa.007840, Cucsa.196440, Cucsa.144290, Cucsa.076410, Cucsa.313740, Cucsa.238000, Cucsa.154570, Cucsa.012200, Cucsa.043310, Cucsa.052140, Cucsa.340920, Cucsa.321780, Cucsa.200200, Cucsa.258060, Cucsa.271560, Cucsa.176450, Cucsa.252510,
Cucsa.228410, Cucsa.135740, Cucsa.248850, Cucsa.303760, Cucsa.332760, Cucsa.312860, Cucsa.045270, Cucsa.247080, Cucsa.112890, Cucsa.283790, Cucsa.283080, Cucsa.244250, Cucsa.103050, Cucsa.196210, Cucsa.136700, Cucsa.142180, Cucsa.150150, Cucsa.058950, Cucsa.387830, Cucsa.395880, Cucsa.342920, Cucsa.395470, Cucsa.213720, Cucsa.157850, Cucsa.072640,
Cucsa.258260, Cucsa.197380, Cucsa.248930, Cucsa.135540, Cucsa.045960, Cucsa.397710, Cucsa.366390, Cucsa.288760, Cucsa.385260, Cucsa.045460, Cucsa.352580, Cucsa.162530, Cucsa.133400, Cucsa.128270, Cucsa.318850, Cucsa.308960, Cucsa.283410, Cucsa.174450, Cucsa.302940, Cucsa.237220, Cucsa.133030, Cucsa.152640, Cucsa.044220, Cucsa.277350, Cucsa.121940,
Cucsa.257720, Cucsa.098660, Cucsa.273550, Cucsa.157420, Cucsa.288620, Cucsa.252170, Cucsa.252970, Cucsa.034430, Cucsa.188110, Cucsa.132760, Cucsa.309370, Cucsa.059900, Cucsa.065280, Cucsa.309410, Cucsa.391570, Cucsa.383370, Cucsa.301820, Cucsa.327970, Cucsa.260060, Cucsa.349850, Cucsa.088080, Cucsa.359010, Cucsa.095300, Cucsa.219220, Cucsa.033600,
Cucsa.048850, Cucsa.284860, Cucsa.359250, Cucsa.115890, Cucsa.011010, Cucsa.011570, Cucsa.308520, Cucsa.127940, Cucsa.241200, Cucsa.026840, Cucsa.146900, Cucsa.135180, Cucsa.122840, Cucsa.175690, Cucsa.244460, Cucsa.169840, Cucsa.179970, Cucsa.152110, Cucsa.202000, Cucsa.383740, Cucsa.288510, Cucsa.043860, Cucsa.119640, Cucsa.038760, Cucsa.140340,
Cucsa.271660, Cucsa.013870, Cucsa.184560, Cucsa.127480, Cucsa.193020, Cucsa.385620, Cucsa.375180, Cucsa.374680, Cucsa.084340, Cucsa.050220, Cucsa.160990, Cucsa.050790, Cucsa.095230, Cucsa.114330, Cucsa.337100, Cucsa.259380, Cucsa.302890, Cucsa.258270, Cucsa.025180, Cucsa.364050, Cucsa.284020, Cucsa.054680, Cucsa.302780, Cucsa.137550, Cucsa.167340,
Cucsa.365220, Cucsa.273640, Cucsa.291610, Cucsa.385270, Cucsa.340090, Cucsa.139560, Cucsa.160680, Cucsa.115630, Cucsa.337640, Cucsa.058420, Cucsa.117000, Cucsa.283350, Cucsa.057670, Cucsa.123690, Cucsa.043470, Cucsa.048300, Cucsa.378800, Cucsa.256240, Cucsa.237750, Cucsa.280930, Cucsa.237790, Cucsa.255760, Cucsa.089920, Cucsa.291630, Cucsa.250000,
Cucsa.132690, Cucsa.054210, Cucsa.002040, Cucsa.049620, Cucsa.341450, Cucsa.212640, Cucsa.005230, Cucsa.101140, Cucsa.338360, Cucsa.109230, Cucsa.248550, Cucsa.397810, Cucsa.282660, Cucsa.253570, Cucsa.310390, Cucsa.292350, Cucsa.177650, Cucsa.073040, Cucsa.365610, Cucsa.047410, Cucsa.165590, Cucsa.364400, Cucsa.349370, Cucsa.170140, Cucsa.258460,
Cucsa.179040, Cucsa.048690, Cucsa.342340, Cucsa.339570, Cucsa.161860, Cucsa.390890, Cucsa.121890, Cucsa.088150, Cucsa.175340, Cucsa.340360, Cucsa.037200, Cucsa.155420, Cucsa.368560, Cucsa.120190, Cucsa.103350, Cucsa.200130, Cucsa.308940, Cucsa.313730, Cucsa.256640, Cucsa.113000, Cucsa.091540, Cucsa.249350, Cucsa.257950, Cucsa.283520, Cucsa.012230,
Cucsa.322430, Cucsa.180570, Cucsa.163040, Cucsa.352540, Cucsa.185710, Cucsa.104880, Cucsa.018150, Cucsa.307530, Cucsa.078480, Cucsa.031820, Cucsa.327630, Cucsa.089480, Cucsa.338200, Cucsa.285340, Cucsa.368500, Cucsa.190400, Cucsa.273710, Cucsa.362570, Cucsa.139750, Cucsa.138990, Cucsa.040110, Cucsa.202320, Cucsa.057720, Cucsa.106170, Cucsa.072610,
Cucsa.182630, Cucsa.367120, Cucsa.322740, Cucsa.218450, Cucsa.063430, Cucsa.299540, Cucsa.252200, Cucsa.093790, Cucsa.186410, Cucsa.271570, Cucsa.044070, Cucsa.228080, Cucsa.193860, Cucsa.102910, Cucsa.303400, Cucsa.168300, Cucsa.228020, Cucsa.196900, Cucsa.043370, Cucsa.261760, Cucsa.349470, Cucsa.322370, Cucsa.285250, Cucsa.185760, Cucsa.339710,
Cucsa.123510, Cucsa.115590, Cucsa.397310, Cucsa.142990, Cucsa.005000, Cucsa.033910, Cucsa.318520, Cucsa.122270, Cucsa.059070, Cucsa.075910, Cucsa.138800, Cucsa.193890, Cucsa.049910, Cucsa.253040, Cucsa.101770, Cucsa.364980, Cucsa.399980, Cucsa.194400, Cucsa.065770, Cucsa.106520, Cucsa.084440, Cucsa.133450, Cucsa.119810, Cucsa.356060, Cucsa.353160,
Cucsa.107250, Cucsa.025350, Cucsa.311780, Cucsa.166860, Cucsa.266070, Cucsa.357240, Cucsa.117070, Cucsa.032820, Cucsa.067560, Cucsa.147890, Cucsa.332720, Cucsa.343690, Cucsa.149770, Cucsa.302490, Cucsa.336970, Cucsa.165970, Cucsa.117010, Cucsa.005410, Cucsa.252120, Cucsa.066520, Cucsa.148740, Cucsa.365250, Cucsa.067650, Cucsa.386090, Cucsa.200260,
Cucsa.278210, Cucsa.218650, Cucsa.109740, Cucsa.202520, Cucsa.384840, Cucsa.302090, Cucsa.198480, Cucsa.197430, Cucsa.151220, Cucsa.364420, Cucsa.152780, Cucsa.390850, Cucsa.076440, Cucsa.249420, Cucsa.341440, Cucsa.097190, Cucsa.303390, Cucsa.205630, Cucsa.283500, Cucsa.383690, Cucsa.234320, Cucsa.058710, Cucsa.247030, Cucsa.248080, Cucsa.047140,
Cucsa.059760, Cucsa.240660, Cucsa.211800, Cucsa.012070, Cucsa.251770, Cucsa.310420, Cucsa.361020, Cucsa.134530, Cucsa.096930, Cucsa.123500, Cucsa.047790, Cucsa.196400, Cucsa.251540, Cucsa.060050, Cucsa.308830, Cucsa.067260, Cucsa.079800, Cucsa.153620, Cucsa.139690, Cucsa.212560, Cucsa.198560, Cucsa.109960, Cucsa.339680, Cucsa.251610, Cucsa.044270,
Cucsa.165050, Cucsa.391710, Cucsa.125410, Cucsa.385630, Cucsa.119860, Cucsa.309420, Cucsa.031780, Cucsa.162340, Cucsa.252930, Cucsa.090190, Cucsa.280690, Cucsa.368590, Cucsa.143870, Cucsa.017550, Cucsa.129500, Cucsa.359280, Cucsa.076160, Cucsa.258810, Cucsa.349440, Cucsa.242630, Cucsa.104920, Cucsa.348620, Cucsa.076970, Cucsa.237440, Cucsa.157170,
Cucsa.128070, Cucsa.303660, Cucsa.342520, Cucsa.151660, Cucsa.105900, Cucsa.083900, Cucsa.342060, Cucsa.059680, Cucsa.089790, Cucsa.353280, Cucsa.355820, Cucsa.176020, Cucsa.350680, Cucsa.170100, Cucsa.011070, Cucsa.172200, Cucsa.367040, Cucsa.193460, Cucsa.213050, Cucsa.059780, Cucsa.207930, Cucsa.349900, Cucsa.012220, Cucsa.349290, Cucsa.377870,
Cucsa.308400, Cucsa.050890, Cucsa.196690, Cucsa.082260, Cucsa.266250, Cucsa.311280, Cucsa.050010, Cucsa.244510, Cucsa.280450, Cucsa.184800, Cucsa.068320, Cucsa.275530, Cucsa.254580, Cucsa.068420, Cucsa.359350, Cucsa.320280, Cucsa.184960, Cucsa.368440, Cucsa.381940, Cucsa.201430, Cucsa.114160, Cucsa.148470, Cucsa.236600, Cucsa.094760, Cucsa.194260,
Cucsa.219280, Cucsa.337450, Cucsa.057600, Cucsa.284050, Cucsa.160670, Cucsa.011220, Cucsa.265610, Cucsa.083240, Cucsa.181050, Cucsa.162990, Cucsa.217770, Cucsa.257990, Cucsa.111780, Cucsa.127630, Cucsa.184820, Cucsa.161730, Cucsa.364880, Cucsa.047670, Cucsa.255950, Cucsa.050780, Cucsa.219900, Cucsa.167110, Cucsa.205260, Cucsa.283590, Cucsa.047760,
Cucsa.128550, Cucsa.048310, Cucsa.332660, Cucsa.213830, Cucsa.029570, Cucsa.363960, Cucsa.307930, Cucsa.385060, Cucsa.094750, Cucsa.019360, Cucsa.169020, Cucsa.059890, Cucsa.119760, Cucsa.067600, Cucsa.273720, Cucsa.321910, Cucsa.363070, Cucsa.105870, Cucsa.217970, Cucsa.201950, Cucsa.254690, Cucsa.156270, Cucsa.059870, Cucsa.098820, Cucsa.100990,
Cucsa.037600, Cucsa.106970, Cucsa.320680, Cucsa.135720, Cucsa.097090, Cucsa.149190, Cucsa.220120, Cucsa.252400, Cucsa.368570, Cucsa.334330, Cucsa.169270, Cucsa.158290, Cucsa.119200, Cucsa.339150, Cucsa.257580, Cucsa.007850, Cucsa.174460, Cucsa.086040, Cucsa.240520, Cucsa.198810, Cucsa.133520, Cucsa.241570, Cucsa.395660, Cucsa.118490, Cucsa.119260,
Cucsa.166040, Cucsa.141840, Cucsa.339560, Cucsa.252780, Cucsa.017340, Cucsa.248330, Cucsa.176040, Cucsa.240700, Cucsa.175830, Cucsa.045800, Cucsa.364620, Cucsa.285020, Cucsa.232110, Cucsa.076420, Cucsa.213860, Cucsa.285570, Cucsa.051290, Cucsa.101360, Cucsa.031500, Cucsa.157530, Cucsa.125510, Cucsa.194300, Cucsa.271870, Cucsa.198090, Cucsa.049930,
Cucsa.168390, Cucsa.385220, Cucsa.361200, Cucsa.317370, Cucsa.157370, Cucsa.326110, Cucsa.254960, Cucsa.098190, Cucsa.096350, Cucsa.388370, Cucsa.160450, Cucsa.207370, Cucsa.184740, Cucsa.195180, Cucsa.135840, Cucsa.307080, Cucsa.116500, Cucsa.394430, Cucsa.166950, Cucsa.123290, Cucsa.011740, Cucsa.099910, Cucsa.090210, Cucsa.337570, Cucsa.321700,
Cucsa.115580, Cucsa.259630, Cucsa.101450, Cucsa.073000, Cucsa.074640, Cucsa.249860, Cucsa.114240, Cucsa.362020, Cucsa.104200, Cucsa.309430, Cucsa.183300, Cucsa.388430, Cucsa.158920, Cucsa.043070, Cucsa.156100, Cucsa.321580, Cucsa.043680, Cucsa.012980, Cucsa.121870, Cucsa.058890, Cucsa.139500, Cucsa.232240, Cucsa.087760, Cucsa.358940, Cucsa.125340,
Cucsa.313430, Cucsa.364910, Cucsa.090760, Cucsa.088240, Cucsa.196980, Cucsa.341700, Cucsa.119450, Cucsa.272270, Cucsa.282600, Cucsa.339770, Cucsa.218850, Cucsa.031240.1, Cucsa.118280, Cucsa.162850, Cucsa.340790, Cucsa.170840, Cucsa.078100, Cucsa.397360, Cucsa.353860, Cucsa.089900, Cucsa.112480, Cucsa.094420, Cucsa.181890, Cucsa.078210, Cucsa.012010,
Cucsa.158440, Cucsa.083290, Cucsa.395350, Cucsa.101830, Cucsa.240630, Cucsa.373430, Cucsa.300080, Cucsa.338700, Cucsa.185430, Cucsa.130800, Cucsa.043280, Cucsa.046620, Cucsa.123380, Cucsa.141930, Cucsa.238240, Cucsa.334620, Cucsa.341280, Cucsa.108700, Cucsa.249320, Cucsa.259930, Cucsa.332490, Cucsa.096250, Cucsa.095140, Cucsa.042770, Cucsa.284190,
Cucsa.373230, Cucsa.181910, Cucsa.236090, Cucsa.090010, Cucsa.117110, Cucsa.197650, Cucsa.260210, Cucsa.365450, Cucsa.104470, Cucsa.116720, Cucsa.336000, Cucsa.394220, Cucsa.098680, Cucsa.112760, Cucsa.165120, Cucsa.056090, Cucsa.044550, Cucsa.113240, Cucsa.250880, Cucsa.096360, Cucsa.283510, Cucsa.313690, Cucsa.079110, Cucsa.313220, Cucsa.319680,
Cucsa.299440, Cucsa.327130, Cucsa.238560, Cucsa.104730, Cucsa.134750, Cucsa.303370, Cucsa.189540, Cucsa.385020, Cucsa.325260, Cucsa.197900, Cucsa.353120, Cucsa.142510, Cucsa.202150, Cucsa.093820, Cucsa.174090, Cucsa.053950, Cucsa.307190, Cucsa.189520, Cucsa.118240, Cucsa.096070, Cucsa.241660, Cucsa.087630, Cucsa.384920, Cucsa.070040, Cucsa.086790,
Cucsa.149620, Cucsa.288780, Cucsa.152840, Cucsa.107160, Cucsa.179680, Cucsa.300840, Cucsa.114260, Cucsa.284000, Cucsa.043580, Cucsa.232480, Cucsa.357260, Cucsa.370300, Cucsa.133090, Cucsa.260050, Cucsa.383340, Cucsa.032480, Cucsa.180110, Cucsa.196460, Cucsa.257240, Cucsa.385970, Cucsa.360980, Cucsa.106160, Cucsa.272370, Cucsa.348680, Cucsa.219480,
Cucsa.339980, Cucsa.078890, Cucsa.207440, Cucsa.232020, Cucsa.241640, Cucsa.238060, Cucsa.361170, Cucsa.157250, Cucsa.113400, Cucsa.101480, Cucsa.078000, Cucsa.097270, Cucsa.337220, Cucsa.283060, Cucsa.250010, Cucsa.003870, Cucsa.352830, Cucsa.095280, Cucsa.011240, Cucsa.058940, Cucsa.168320, Cucsa.122910, Cucsa.207530, Cucsa.365670, Cucsa.162800,
Cucsa.200030, Cucsa.115680, Cucsa.250980, Cucsa.165040, Cucsa.161300, Cucsa.173490, Cucsa.047120, Cucsa.279470, Cucsa.133440, Cucsa.318580, Cucsa.353040, Cucsa.160870, Cucsa.111480, Cucsa.094440, Cucsa.338980, Cucsa.114230, Cucsa.054530, Cucsa.161980, Cucsa.130270, Cucsa.236990, Cucsa.240220, Cucsa.085890, Cucsa.397270, Cucsa.364220, Cucsa.106100,
Cucsa.011620, Cucsa.157910, Cucsa.251600, Cucsa.350700, Cucsa.381290, Cucsa.090410, Cucsa.363080, Cucsa.316060, Cucsa.180190, Cucsa.237410, Cucsa.378470, Cucsa.136740, Cucsa.232210, Cucsa.159040, Cucsa.210180, Cucsa.202790, Cucsa.079600, Cucsa.273150, Cucsa.066030, Cucsa.283730, Cucsa.031940, Cucsa.095490, Cucsa.077660, Cucsa.006940, Cucsa.184280,
Cucsa.200160, Cucsa.178940, Cucsa.196520, Cucsa.135220, Cucsa.365940, Cucsa.051370, Cucsa.242570, Cucsa.112990, Cucsa.200310, Cucsa.359110, Cucsa.197750, Cucsa.262380, Cucsa.050080, Cucsa.005120, Cucsa.033040, Cucsa.364450, Cucsa.242810, Cucsa.060530, Cucsa.130030, Cucsa.255580, Cucsa.365540, Cucsa.386100, Cucsa.250450, Cucsa.088160, Cucsa.088570,
Cucsa.212860, Cucsa.075800, Cucsa.200090, Cucsa.205380, Cucsa.363780, Cucsa.158270, Cucsa.095090, Cucsa.005400, Cucsa.359800, Cucsa.332380, Cucsa.362240, Cucsa.304120, Cucsa.311580, Cucsa.052750, Cucsa.192990, Cucsa.164880, Cucsa.054630, Cucsa.388540, Cucsa.342110, Cucsa.311560, Cucsa.116850, Cucsa.137630, Cucsa.277670, Cucsa.238090, Cucsa.149350,
Cucsa.102010, Cucsa.084240, Cucsa.196650, Cucsa.284260, Cucsa.177660, Cucsa.367230, Cucsa.048500, Cucsa.000490, Cucsa.258520, Cucsa.311160, Cucsa.093680, Cucsa.194070, Cucsa.242550, Cucsa.295080, Cucsa.081160, Cucsa.174130, Cucsa.013020, Cucsa.089890, Cucsa.125040, Cucsa.124340, Cucsa.111160, Cucsa.083950, Cucsa.166080, Cucsa.143740, Cucsa.300560,
Cucsa.365400, Cucsa.095690, Cucsa.063750, Cucsa.170680, Cucsa.096580, Cucsa.299790, Cucsa.302660, Cucsa.313530, Cucsa.237240, Cucsa.172400, Cucsa.339910, Cucsa.106490, Cucsa.167490, Cucsa.185180, Cucsa.105360, Cucsa.184050, Cucsa.046140, Cucsa.066490, Cucsa.127460, Cucsa.254160, Cucsa.046260, Cucsa.332450, Cucsa.327920, Cucsa.361010, Cucsa.077490,
Cucsa.337320, Cucsa.179690, Cucsa.166130, Cucsa.364490, Cucsa.116660, Cucsa.120100, Cucsa.109840, Cucsa.045660, Cucsa.311410, Cucsa.101720, Cucsa.157390, Cucsa.263480, Cucsa.288610, Cucsa.102090, Cucsa.199070, Cucsa.033630, Cucsa.163790, Cucsa.096940, Cucsa.299510, Cucsa.363050, Cucsa.327670, Cucsa.363740, Cucsa.238050, Cucsa.259600, Cucsa.149520,
Cucsa.298510, Cucsa.332770, Cucsa.282930, Cucsa.103000, Cucsa.260360, Cucsa.394300, Cucsa.102930, Cucsa.167090, Cucsa.083840, Cucsa.048450, Cucsa.089340, Cucsa.232530, Cucsa.308020, Cucsa.360290, Cucsa.129470, Cucsa.103110, Cucsa.382170, Cucsa.348860, Cucsa.162940, Cucsa.271080, Cucsa.254600, Cucsa.084900, Cucsa.121050, Cucsa.048890, Cucsa.260400,
Cucsa.075310, Cucsa.205220, Cucsa.160250, Cucsa.352320, Cucsa.084790, Cucsa.106760, Cucsa.161140, Cucsa.083830, Cucsa.135330, Cucsa.017850, Cucsa.105890, Cucsa.271860, Cucsa.084640, Cucsa.106590, Cucsa.172430, Cucsa.172110, Cucsa.084780, Cucsa.120570, Cucsa.092530, Cucsa.087870, Cucsa.183360, Cucsa.105970, Cucsa.321040, Cucsa.320890, Cucsa.206960,
Cucsa.022900, Cucsa.111210, Cucsa.213600, Cucsa.103930, Cucsa.166400, Cucsa.193000, Cucsa.361110, Cucsa.394990, Cucsa.148230, Cucsa.018260, Cucsa.158610, Cucsa.088200, Cucsa.185890, Cucsa.368650, Cucsa.048080, Cucsa.284330, Cucsa.011370, Cucsa.160030, Cucsa.237770, Cucsa.360080, Cucsa.114850, Cucsa.167550, Cucsa.206860, Cucsa.120480, Cucsa.253760,
Cucsa.338420, Cucsa.283700, Cucsa.291780, Cucsa.275230, Cucsa.061540, Cucsa.232510, Cucsa.212340, Cucsa.089720, Cucsa.255040, Cucsa.141810, Cucsa.240570, Cucsa.162250, Cucsa.157030, Cucsa.178490, Cucsa.140600, Cucsa.256400, Cucsa.288820, Cucsa.286650, Cucsa.086390, Cucsa.047460, Cucsa.258950, Cucsa.193110, Cucsa.105380, Cucsa.125080, Cucsa.360450,
Cucsa.257000, Cucsa.087530, Cucsa.255550, Cucsa.114320, Cucsa.201200, Cucsa.087450, Cucsa.322100, Cucsa.085210, Cucsa.072670, Cucsa.101410, Cucsa.364960, Cucsa.042140, Cucsa.098710, Cucsa.012710, Cucsa.124600, Cucsa.158300, Cucsa.005280, Cucsa.005160, Cucsa.251170, Cucsa.342230, Cucsa.321840, Cucsa.273570, Cucsa.298430, Cucsa.391580, Cucsa.094480,
Cucsa.059720, Cucsa.185880, Cucsa.047010, Cucsa.205580, Cucsa.319640, Cucsa.042290, Cucsa.012140, Cucsa.312320, Cucsa.364720, Cucsa.249930, Cucsa.112870, Cucsa.140670, Cucsa.108340, Cucsa.000220, Cucsa.364540, Cucsa.175440, Cucsa.134320, Cucsa.378790, Cucsa.285910, Cucsa.157830, Cucsa.201740, Cucsa.073150, Cucsa.089470, Cucsa.231980, Cucsa.356690,
Cucsa.124690, Cucsa.330540, Cucsa.096370, Cucsa.311690, Cucsa.029540, Cucsa.348790, Cucsa.176400, Cucsa.310400, Cucsa.274770, Cucsa.107900, Cucsa.123990, Cucsa.192470, Cucsa.338270, Cucsa.113470, Cucsa.383320, Cucsa.043640, Cucsa.119270, Cucsa.334290, Cucsa.260440, Cucsa.228450, Cucsa.322690, Cucsa.313140, Cucsa.284060, Cucsa.302530, Cucsa.337510,
Cucsa.282340, Cucsa.142300, Cucsa.169160, Cucsa.139120, Cucsa.334270, Cucsa.311200, Cucsa.156250, Cucsa.327170, Cucsa.360560, Cucsa.368340, Cucsa.045190, Cucsa.198260, Cucsa.365330, Cucsa.075500, Cucsa.079480, Cucsa.356290, Cucsa.165420, Cucsa.192570, Cucsa.029510, Cucsa.083330, Cucsa.359850, Cucsa.066880, Cucsa.345830, Cucsa.172470, Cucsa.258750,
Cucsa.147330, Cucsa.112930, Cucsa.088280, Cucsa.120730, Cucsa.142930, Cucsa.199980, Cucsa.158540, Cucsa.133230, Cucsa.176170, Cucsa.047270, Cucsa.359490, Cucsa.302610, Cucsa.349800, Cucsa.187500, Cucsa.257620, Cucsa.079360, Cucsa.087950, Cucsa.112540, Cucsa.271590, Cucsa.085940, Cucsa.012630, Cucsa.239360, Cucsa.120020, Cucsa.089610, Cucsa.308040,
Cucsa.341070, Cucsa.135440, Cucsa.291550, Cucsa.194250, Cucsa.045840, Cucsa.285950, Cucsa.391750, Cucsa.392130, Cucsa.395850, Cucsa.007390, Cucsa.256180, Cucsa.107620, Cucsa.109570, Cucsa.112010, Cucsa.382230, Cucsa.165330, Cucsa.102870, Cucsa.152170, Cucsa.166990, Cucsa.194040, Cucsa.200180, Cucsa.175580, Cucsa.288850.2, Cucsa.178290, Cucsa.334640,
Cucsa.340720, Cucsa.320230, Cucsa.280230, Cucsa.302740, Cucsa.207700, Cucsa.162790, Cucsa.257230, Cucsa.300760, Cucsa.342180, Cucsa.185590, Cucsa.178200, Cucsa.359880, Cucsa.126270, Cucsa.160270, Cucsa.046010, Cucsa.138910, Cucsa.237320, Cucsa.252790, Cucsa.350770, Cucsa.065530, Cucsa.388050, Cucsa.313440, Cucsa.142170, Cucsa.106640, Cucsa.209330,
Cucsa.069740, Cucsa.116250, Cucsa.187910, Cucsa.242540, Cucsa.286790, Cucsa.321130, Cucsa.156910, Cucsa.338970, Cucsa.113660, Cucsa.284500, Cucsa.012020, Cucsa.133370, Cucsa.288860, Cucsa.321810, Cucsa.161920, Cucsa.152080, Cucsa.205340, Cucsa.084880, Cucsa.021690, Cucsa.241030, Cucsa.385200, Cucsa.109620, Cucsa.277780, Cucsa.321980, Cucsa.241210,
Cucsa.192590, Cucsa.019380, Cucsa.217810, Cucsa.170400, Cucsa.254070, Cucsa.084540, Cucsa.255980, Cucsa.273840, Cucsa.011530, Cucsa.212430, Cucsa.204960, Cucsa.116240, Cucsa.307830, Cucsa.211000, Cucsa.043180, Cucsa.285900, Cucsa.010920, Cucsa.312900, Cucsa.288500, Cucsa.266310, Cucsa.259420, Cucsa.364110, Cucsa.029990, Cucsa.094240, Cucsa.097160,
Cucsa.321890, Cucsa.150940, Cucsa.383810, Cucsa.283300, Cucsa.340000, Cucsa.151640, Cucsa.086210, Cucsa.362790, Cucsa.212790, Cucsa.394550, Cucsa.306620, Cucsa.088460, Cucsa.194120, Cucsa.205240, Cucsa.353200, Cucsa.189450, Cucsa.201920, Cucsa.394830, Cucsa.056280, Cucsa.044440, Cucsa.069470, Cucsa.318630, Cucsa.166940, Cucsa.352180, Cucsa.298350,
Cucsa.250970, Cucsa.311790, Cucsa.141870, Cucsa.176580, Cucsa.363550, Cucsa.237450, Cucsa.054650, Cucsa.102720, Cucsa.231950, Cucsa.311150, Cucsa.048710, Cucsa.137740, Cucsa.385420, Cucsa.054140, Cucsa.213240, Cucsa.112460, Cucsa.392390, Cucsa.013630, Cucsa.159060, Cucsa.165670, Cucsa.255730, Cucsa.174420, Cucsa.234260, Cucsa.088090, Cucsa.360530,
Cucsa.192190, Cucsa.036110, Cucsa.048540, Cucsa.072810, Cucsa.118420, Cucsa.332390, Cucsa.206910, Cucsa.257350, Cucsa.274690, Cucsa.328190, Cucsa.178420, Cucsa.178230, Cucsa.037110, Cucsa.373250, Cucsa.236950, Cucsa.179920, Cucsa.084000, Cucsa.362370, Cucsa.024030, Cucsa.252760, Cucsa.285580, Cucsa.307440, Cucsa.382130, Cucsa.332500, Cucsa.113550,
Cucsa.160500, Cucsa.130100, Cucsa.006340, Cucsa.326020, Cucsa.242310, Cucsa.150040, Cucsa.063740, Cucsa.006330, Cucsa.070240, Cucsa.059980, Cucsa.111630, Cucsa.129290, Cucsa.047530, Cucsa.109720, Cucsa.045100, Cucsa.331420, Cucsa.180180, Cucsa.142710, Cucsa.395390, Cucsa.124180, Cucsa.139280, Cucsa.089080, Cucsa.076350, Cucsa.377840, Cucsa.184370,
Cucsa.251550, Cucsa.309010, Cucsa.174110, Cucsa.153010, Cucsa.052650, Cucsa.114250, Cucsa.148510, Cucsa.135350, Cucsa.135410, Cucsa.077500, Cucsa.378890, Cucsa.338920, Cucsa.202330, Cucsa.074680, Cucsa.331880, Cucsa.390830, Cucsa.068480, Cucsa.065860, Cucsa.236970, Cucsa.219890, Cucsa.160110, Cucsa.165020, Cucsa.383090, Cucsa.051380, Cucsa.106130,
Cucsa.149440, Cucsa.166780, Cucsa.002970, Cucsa.334710, Cucsa.044480, Cucsa.306850, Cucsa.147830, Cucsa.067030, Cucsa.069380, Cucsa.219600, Cucsa.241470, Cucsa.363250, Cucsa.254080, Cucsa.167820, Cucsa.101230, Cucsa.069370, Cucsa.342210, Cucsa.133460, Cucsa.112670, Cucsa.095720, Cucsa.158040, Cucsa.089450, Cucsa.340320, Cucsa.395420, Cucsa.321280,
Cucsa.136140, Cucsa.306670, Cucsa.318670, Cucsa.358980, Cucsa.116550, Cucsa.232380, Cucsa.397980, Cucsa.056570, Cucsa.196970, Cucsa.337870, Cucsa.126860, Cucsa.103100, Cucsa.151620, Cucsa.009200, Cucsa.301980, Cucsa.285860, Cucsa.142620, Cucsa.205600, Cucsa.093450, Cucsa.271370, Cucsa.053450, Cucsa.258940, Cucsa.117390, Cucsa.374200, Cucsa.124070,
Cucsa.212480, Cucsa.126940, Cucsa.022810, Cucsa.281060, Cucsa.352410, Cucsa.175740, Cucsa.133250, Cucsa.257760, Cucsa.216730, Cucsa.234370, Cucsa.195020, Cucsa.052860, Cucsa.096610, Cucsa.037400, Cucsa.312510, Cucsa.182000, Cucsa.062040, Cucsa.395320, Cucsa.283920, Cucsa.178130, Cucsa.004470, Cucsa.247820, Cucsa.177000, Cucsa.122230, Cucsa.059770,
Cucsa.397950, Cucsa.178120, Cucsa.358650, Cucsa.158640, Cucsa.349830, Cucsa.286680, Cucsa.021440, Cucsa.273160, Cucsa.154480, Cucsa.303190, Cucsa.312470, Cucsa.047190, Cucsa.108110, Cucsa.129760, Cucsa.157760, Cucsa.010680, Cucsa.272120, Cucsa.285890, Cucsa.132980, Cucsa.241620, Cucsa.240670, Cucsa.137610, Cucsa.271090, Cucsa.118610, Cucsa.258430,
Cucsa.183350, Cucsa.383510, Cucsa.156380, Cucsa.184700, Cucsa.205700, Cucsa.248810, Cucsa.118260, Cucsa.105790, Cucsa.129630, Cucsa.308240, Cucsa.201710, Cucsa.365550, Cucsa.139340, Cucsa.031380, Cucsa.279430, Cucsa.043490, Cucsa.066930, Cucsa.026020, Cucsa.242770, Cucsa.074220, Cucsa.338290, Cucsa.160960, Cucsa.046280, Cucsa.306890, Cucsa.156230,
Cucsa.322750, Cucsa.065440, Cucsa.356220, Cucsa.235590, Cucsa.359290, Cucsa.130790, Cucsa.085960, Cucsa.330280, Cucsa.352370, Cucsa.116940, Cucsa.280730, Cucsa.132100, Cucsa.074710, Cucsa.281550, Cucsa.357370, Cucsa.212270, Cucsa.159810, Cucsa.278260, Cucsa.053980, Cucsa.365370, Cucsa.257920, Cucsa.055990, Cucsa.241590, Cucsa.254730, Cucsa.074510,
Cucsa.285740, Cucsa.397930, Cucsa.341260, Cucsa.374230, Cucsa.241250, Cucsa.161310, Cucsa.251910, Cucsa.308060, Cucsa.240800, Cucsa.177430, Cucsa.297720, Cucsa.120620, Cucsa.244320, Cucsa.070440, Cucsa.362600, Cucsa.018300, Cucsa.350670, Cucsa.088650, Cucsa.058270, Cucsa.233360, Cucsa.252370, Cucsa.184670, Cucsa.283980, Cucsa.056580, Cucsa.066450,
Cucsa.136260, Cucsa.088360, Cucsa.242390, Cucsa.257120, Cucsa.086270, Cucsa.242760, Cucsa.123400, Cucsa.016400, Cucsa.118210, Cucsa.106740, Cucsa.044800, Cucsa.197340, Cucsa.135610, Cucsa.242050, Cucsa.196860, Cucsa.284400, Cucsa.302620, Cucsa.091290, Cucsa.348600, Cucsa.185410, Cucsa.263940, Cucsa.091400, Cucsa.235510, Cucsa.024010, Cucsa.383150,
Cucsa.339480, Cucsa.133300, Cucsa.152630, Cucsa.139170, Cucsa.248590, Cucsa.193210, Cucsa.044530, Cucsa.163250, Cucsa.364500, Cucsa.179720, Cucsa.077060, Cucsa.137450, Cucsa.029890, Cucsa.132040, Cucsa.012040, Cucsa.129320, Cucsa.135910, Cucsa.343220, Cucsa.368550, Cucsa.388530, Cucsa.043400, Cucsa.044860, Cucsa.083500, Cucsa.395860, Cucsa.260150,
Cucsa.133480, Cucsa.106880, Cucsa.320720, Cucsa.129370, Cucsa.346310, Cucsa.124020, Cucsa.178460, Cucsa.340830, Cucsa.059610, Cucsa.220290, Cucsa.355910, Cucsa.197390, Cucsa.332320, Cucsa.189560, Cucsa.273670, Cucsa.051060, Cucsa.307880, Cucsa.139330, Cucsa.138450, Cucsa.092160, Cucsa.139820, Cucsa.096660, Cucsa.169010, Cucsa.219190, Cucsa.383400,
Cucsa.199080, Cucsa.125380, Cucsa.234380, Cucsa.129380, Cucsa.338960, Cucsa.349530, Cucsa.359390, Cucsa.045680, Cucsa.199870, Cucsa.119350, Cucsa.366970, Cucsa.260030, Cucsa.175850, Cucsa.112320, Cucsa.283130, Cucsa.108360, Cucsa.130670, Cucsa.174440, Cucsa.142280, Cucsa.337370, Cucsa.103490, Cucsa.066770, Cucsa.029820, Cucsa.109260, Cucsa.089360,
Cucsa.286210, Cucsa.199850, Cucsa.031390, Cucsa.164340, Cucsa.263420, Cucsa.204920, Cucsa.104560, Cucsa.196340, Cucsa.198600, Cucsa.189490, Cucsa.194150, Cucsa.353900, Cucsa.375270, Cucsa.356930, Cucsa.365270, Cucsa.001820.2, Cucsa.057850, Cucsa.019290, Cucsa.097870, Cucsa.321180, Cucsa.149220, Cucsa.280630, Cucsa.288930, Cucsa.272560, Cucsa.079930,
Cucsa.117220, Cucsa.045870, Cucsa.353850, Cucsa.075530, Cucsa.321070, Cucsa.133060, Cucsa.317680, Cucsa.123230, Cucsa.187510, Cucsa.257980, Cucsa.302420, Cucsa.249300, Cucsa.281860, Cucsa.044420, Cucsa.010840, Cucsa.222420, Cucsa.163100, Cucsa.334870, Cucsa.184710, Cucsa.300520, Cucsa.156370, Cucsa.053640, Cucsa.321100, Cucsa.338710, Cucsa.387690,
Cucsa.332640, Cucsa.282000, Cucsa.102410, Cucsa.362960, Cucsa.261210, Cucsa.184870, Cucsa.213430, Cucsa.126020, Cucsa.197700, Cucsa.187710, Cucsa.151920, Cucsa.370470, Cucsa.397740, Cucsa.052760, Cucsa.165430, Cucsa.341860, Cucsa.090790, Cucsa.300690, Cucsa.239950, Cucsa.248980, Cucsa.248380, Cucsa.101530, Cucsa.266230, Cucsa.176420, Cucsa.084390,
Cucsa.107800, Cucsa.241850, Cucsa.013910, Cucsa.359320, Cucsa.352330, Cucsa.311500, Cucsa.034790, Cucsa.119650, Cucsa.306560, Cucsa.388740, Cucsa.194060, Cucsa.066230, Cucsa.133560, Cucsa.251420, Cucsa.337900, Cucsa.059060, Cucsa.065300, Cucsa.059690, Cucsa.202350, Cucsa.047330, Cucsa.383890, Cucsa.143340, Cucsa.081270, Cucsa.095980, Cucsa.239810,
Cucsa.135230, Cucsa.303260, Cucsa.160210, Cucsa.047570, Cucsa.169050, Cucsa.098500, Cucsa.322010, Cucsa.357530, Cucsa.328180, Cucsa.124320, Cucsa.192130, Cucsa.094340, Cucsa.320290, Cucsa.310850, Cucsa.288680, Cucsa.066250, Cucsa.240280, Cucsa.156240, Cucsa.133340, Cucsa.183290, Cucsa.122080, Cucsa.238180, Cucsa.200070, Cucsa.317340, Cucsa.267270,
Cucsa.105680, Cucsa.138970, Cucsa.118930, Cucsa.194800, Cucsa.374220, Cucsa.353010, Cucsa.111940, Cucsa.332750, Cucsa.103740, Cucsa.047800, Cucsa.147660, Cucsa.348730, Cucsa.289020, Cucsa.175510, Cucsa.326160, Cucsa.250530, Cucsa.076070, Cucsa.132160, Cucsa.074820, Cucsa.053620, Cucsa.272010, Cucsa.249630, Cucsa.160970, Cucsa.358520, Cucsa.041980,
Cucsa.161190, Cucsa.197820, Cucsa.363840, Cucsa.253930, Cucsa.033620, Cucsa.339550.1, Cucsa.079920, Cucsa.395190, Cucsa.142920, Cucsa.240980, Cucsa.137620, Cucsa.164670, Cucsa.307320, Cucsa.058230, Cucsa.323290, Cucsa.153200, Cucsa.253890, Cucsa.154500, Cucsa.099390, Cucsa.011080, Cucsa.265850, Cucsa.027780, Cucsa.286590, Cucsa.024110, Cucsa.178860,
Cucsa.092350, Cucsa.142540, Cucsa.026620, Cucsa.084470, Cucsa.365120, Cucsa.077960, Cucsa.139090, Cucsa.185650, Cucsa.257710, Cucsa.239400, Cucsa.161970, Cucsa.184340, Cucsa.329680, Cucsa.136580, Cucsa.330590, Cucsa.178150, Cucsa.093900, Cucsa.360100, Cucsa.041660, Cucsa.099720, Cucsa.363360, Cucsa.272300, Cucsa.104990, Cucsa.185690, Cucsa.087810,
Cucsa.238370, Cucsa.261750, Cucsa.172120, Cucsa.320850, Cucsa.365180, Cucsa.379850, Cucsa.009230, Cucsa.167170, Cucsa.356750, Cucsa.282740, Cucsa.273010, Cucsa.351020, Cucsa.111620, Cucsa.280470, Cucsa.075830, Cucsa.004980, Cucsa.250230, Cucsa.198280, Cucsa.383760
